RNA processing > RNA modification > mRNA methylation > N6-methyladenosine demethylation > demethylase (ALKBH9)
Oryza brachyantha, MapMan bin assignment (PLAZA 5.0)

Identifier: 16.5.8.3.1
Parent bin: RNA processing > RNA modification > mRNA methylation > N6-methyladenosine demethylation

Genes assigned to this bin (1):
- LOC102721844 (RNA demethylase ALKBH9B)
